Organism: Mongoliitalea lutea. Proteins placed by automatic annotation (unreviewed entries).

Sub-pathway: XMP from IMP
Step 1 of 1: IMP dehydrogenase (EC 1.1.1.205). Genes: guaB (GCM10008106_24190, A0A8J3CYD0)
  IMP + NAD(+) + H2O = XMP + NADH + H(+) [RHEA:11708]

Pathway: XMP biosynthesis via de novo pathway (purine metabolism) in Mongoliitalea lutea.
